Organism: Rattus norvegicus (translated from human by orthology)

Regulation collected from pathway and interaction resources:
1. A0A8I6AMA1 induces transcription of [this gene product] [HTRI, HTRIdb, DoRothEA confidence D; PMID 16093321]

Target: Hsd17b7
Identifier: A0A8I6AU17